Carbohydrate-active enzymes of one genome, by CAZy family (locus or protein name [GenBank protein]).
Glycoside Hydrolases (GH) in 37 proteins; GlycosylTransferases (GT) in 25 proteins; Carbohydrate Esterases (CE) in 1 proteins; Carbohydrate-Binding Modules (CBM) in 4 proteins

GH1 (3): EQZ98_04840 [QAT27498.1]; EQZ98_04915 [QAT27511.1]; EQZ98_04685 [QAT27470.1]
GH2 (1): EQZ98_06755 [QAT27831.1]
GH3 (1): EQZ98_04555 [QAT27446.1]
GH5 (1): EQZ98_04435 [QAT27423.1]
GH8 (1): EQZ98_07985 [QAT28064.1]
GH13 (6): EQZ98_04340 [QAT27405.1]; EQZ98_04660 [QAT27465.1]; EQZ98_01880 (GtfA) [QAT26938.1]; EQZ98_02500 [QAT27054.1]; EQZ98_04670 [QAT27467.1]; EQZ98_04720 [QAT27476.1]
GH25 (5): EQZ98_03695 [QAT27281.1]; EQZ98_06420 [QAT27767.1]; EQZ98_08320 [QAT28130.1]; EQZ98_07220 [QAT27916.1]; EQZ98_02580 [QAT27069.1]
GH32 (4): EQZ98_11055 [QAT28666.1]; EQZ98_01400 [QAT26847.1]; EQZ98_07200 [QAT27912.1]; EQZ98_03775 [QAT27297.1]
GH36 (1): EQZ98_04590 [QAT27452.1]
GH42 (1): EQZ98_04425 [QAT27421.1]
GH43+CBM91 (1): EQZ98_04440 [QAT27424.1]
GH65 (1): EQZ98_04645 [QAT27462.1]
GH68 (2): EQZ98_07205 [QAT27913.1]; EQZ98_07210 [QAT27914.1]
GH70 (5): EQZ98_08890 [QAT28236.1]; EQZ98_11085 [QAT28670.1]; EQZ98_11075 [QAT28669.1]; EQZ98_11140 [QAT28679.1]; EQZ98_11130 [QAT28678.1]
GH73 (2): EQZ98_02310 [QAT27016.1]; EQZ98_02780 [QAT27107.1]
GHnc (2): EQZ98_08360 [QAT28138.1]; EQZ98_03635 [QAT27269.1]
GT2 (9): EQZ98_00495 [QAT26692.1]; EQZ98_05080 [QAT27542.1]; EQZ98_07300 [QAT27932.1]; EQZ98_07980 [QAT28063.1]; EQZ98_07145 [QAT27901.1]; EQZ98_07280 [QAT27928.1]; EQZ98_07310 [QAT27934.1]; EQZ98_04735 [QAT27479.1]; EQZ98_07165 [QAT27905.1]
GT4 (7): EQZ98_01900 [QAT26941.1]; EQZ98_00055 [QAT26627.1]; EQZ98_07320 [QAT27935.1]; EQZ98_01895 [QAT26940.1]; EQZ98_09730 [QAT28385.1]; EQZ98_00220 [QAT26640.1]; EQZ98_00050 [QAT26626.1]
GT8 (1): EQZ98_04955 [QAT27519.1]
GT28 (1): EQZ98_07635 (MurG) [QAT27995.1]
GT51 (2): EQZ98_03195 [QAT27187.1]; EQZ98_06340 [QAT27753.1]
GT111 (1): EQZ98_07175 [QAT27907.1]
GT113 (1): EQZ98_02140 [QAT26983.1]
GT119 (2): EQZ98_08165 [QAT28099.1]; EQZ98_01255 [QAT26820.1]
GT131 (1): EQZ98_07305 [QAT27933.1]
CE9 (1): EQZ98_02085 (NagA) [QAT26972.1]
CBM50 (1): EQZ98_03160 [QAT27180.1]
CBM50+CBM50 (1): EQZ98_01580 [QAT26881.1]
CBM50+CBM50+CBM50 (1): EQZ98_01590 [QAT26883.1]

The entry described above is Leuconostoc mesenteroides SRCM103453.